Pathway: Ascorbate and aldarate metabolism - Flavobacterium channae
KEGG pathway fcb00053
Organism: Flavobacterium channae (Prokaryotes > Bacteria > Bacteroidota > Flavobacterium)
Projected from a reference pathway through KEGG orthologs, so not all of it need apply to this organism.
Only part of this genome's gene assignments is listed here.
Class: Metabolism > Carbohydrate metabolism

Reactions
  UDP-glucose => UDP-glucuronate. UDP-glucose + H2O + 2 NAD+ <=> UDP-glucuronate + 2 NADH + 2 H+ (R00286, EC 1.1.1.22). Catalysed by UDPglucose 6-dehydrogenase: LOS89_02540.
